Organism: Crenobacter caeni. Proteins placed by automatic annotation (unreviewed entries).

Sub-pathway: carbamoyl phosphate from L-arginine
Step 1 of 2: arginine deiminase (EC 3.5.3.6). Genes: arcA (GZH52_04675, A0A6B2KPC9), arcA (GZH52_04465, A0A6B2KPD5)
  L-arginine + H2O = L-citrulline + NH4(+) [RHEA:19597]

Pathway: L-arginine degradation via ADI pathway (amino-acid degradation) in Crenobacter caeni.
